L-homocysteine biosynthesis in Ifrita kowaldi

Class: Amino-acid biosynthesis. Proteins placed by automatic annotation (unreviewed entries).

Sub-pathway: L-homocysteine from S-adenosyl-L-homocysteine
Step 1 of 1: adenosylhomocysteinase (EC 3.13.2.1). Genes: Ahcyl1 (IFRKOW_R01254, A0A7K6PMJ4), Ahcyb (IFRKOW_R05320, A0A7K6PQP5)
  S-adenosyl-L-homocysteine + H2O = L-homocysteine + adenosine [RHEA:21708]
